# Inflammatory bowel disease - Artibeus jamaicensis (Jamaican fruit-eating bat)
KEGG pathway ajm05321
Organism: Artibeus jamaicensis (Jamaican fruit-eating bat) (Eukaryotes > Animals > Mammals > Chiroptera)
The steps and any description are KEGG's general ones. This genome's genes are matched to them by orthology.
Class: Human Diseases > Immune disease

Inflammatory bowel disease (IBD), which includes Crohn disease (CD) and ulcerative colitis (UC), is characterized by chronic inflammation of the gastrointestinal tract due to environmental and genetic factors, infectious microbes, and the dysregulated immune system. Although many environmental factors (for example, geographic locations, smoking, etc.) affect the development of IBD, the most crucial might be the luminal (external) environment of the epithelial cells. There are pathogens that are found in increasing frequency in IBD. The microbial components such as flagellin, peptidoglycan, and lipopolysaccharide are recognized by receptors such as toll-like receptors (TLRs) and nucleotide-binding oligomerization domain (NOD) proteins, and also by antigen-presenting cells (APCs) in genetically susceptible host. The TLR recognition triggers the activation of NF-kappaB, leading to an inflammatory response. APC-expressed gene NOD2 has been associated with Crohn disease. In case of mutations of NOD2, negative regulation of IL-12 production is reduced with the stimulation of muramyl dipeptide (MDP), leading to CD. In addition, the APC mediates the differentiation of naive T cells into effector T cells (Th1, Th17, Th2) and natural killer T (NKT) cells. Th1 and Th17 cells produce high levels of IFN-gamma and IL-17, -22, respectively, both of which promote CD. In contrast, Th2 cells produce IL-4, -5, -10, which together with IL-13 from NKT induce UC.

Interactions and regulation (reference wiring, genes placed by orthology)
  TLR5 activates NFKB1/RELA.
  NFKB1/RELA induces expression of TNF.
  TLR2 activates NFKB1/RELA.
  TLR4 activates NFKB1/RELA.
  IFNG activates IFNGR1/IFNGR2.
  IFNGR1/IFNGR2 activates STAT1.
  STAT1 induces expression of TBX21.
  TBX21 inhibits and induces expression of IL4.
  TBX21 induces expression of IL12RB2.
  IL12RB2 activates STAT4.
  IL12RB2 indirectly induces expression of IL18R1/IL18RAP.
  STAT4 induces expression of IL2.
  IL18R1/IL18RAP indirectly activates JUN and NFKB1/RELA.
  JUN induces expression of IFNG.
  NFKB1/RELA induces expression of IFNG.
  IL18 activates IL18R1/IL18RAP.
  NFKB1/RELA induces expression of IL12A/IL12B.
  IL12A/IL12B activates IL12RB2 and IL12RB1.
  IL12RB1 activates STAT4.
  IL12RB1 indirectly induces expression of IL18R1/IL18RAP.
  119035699 [MHC2] group (119035699 [MHC2], 119038537 [MHC2], 119040794 [MHC2], 119048626 [MHC2], 119052984 [MHC2], 119052987 [MHC2], 119055693 [MHC2], 119056744 [MHC2], 119056745 [MHC2], 119062087 [MHC2]) activates 119048495 [TRBV]/119048496 [TRBV].
  TGFB1/TGFB2/TGFB3 indirectly activates SMAD2/SMAD3.
  IL6 indirectly activates STAT3.
  STAT3 induces expression of IL21.
  IL21 activates IL21R.
  IL21R activates STAT3.
  STAT3 indirectly activates IL23R.
  IL23R activates STAT3.
  STAT3 induces expression of RORC and RORA.
  RORA induces expression of IL17A/IL17F and IL22.
  RORC induces expression of IL17A/IL17F and IL22.
  FOXP3 inhibits RORC.
  IL23A activates IL23R and IL12RB1.
  IL12RB1 activates STAT3.
  IL4 activates 119055092 [IL4R] and IL2RG.
  IL2RG activates STAT6.
  STAT6 induces expression of GATA3 and IL10.
  GATA3 indirectly induces expression of IL4.
  GATA3 indirectly inhibits IFNG.
  119055092 [IL4R] activates STAT6.
  MAF induces expression of IL4.
  NFATC1 induces expression of IL4.
  TGFB1/TGFB2/TGFB3 indirectly activates FOXP3.

Genes
  IL2RG (119035395): cytokine receptor common subunit gamma isoform X1 [K05070]
  STAT6 (119035652): signal transducer and activator of transcription 6 isoform X1 [K11225]
  119035699: MHC class II antigen [K06752]
  IFNGR2 (119035735): interferon gamma receptor 2 [K05133]
  TLR5 (119036537): toll-like receptor 5 [K10168]
  IL21 (119037587): interleukin-21 [K05434]
  IL2 (119037638): interleukin-2 [K05429]
  IL4 (119037707): interleukin-4 [K05430]
  119038537: MHC class II antigen [K06752]
  IL22 (119040193): interleukin-22 [K05445]
  IL23A (119040315): interleukin-23 subunit alpha [K05426]
  119040794: MHC class II antigen [K06752]
  IFNG (119042309): interferon gamma [K04687]
  IL6 (119042560): interleukin-6 isoform X1 [K05405]
  IL21R (119045347): interleukin-21 receptor isoform X1 [K05075]
  TGFB2 (119045813): transforming growth factor beta-2 proprotein isoform X1 [K13376]
  NOD2 (119046462): nucleotide-binding oligomerization domain-containing protein 2 isoform X3 [K10165]
  IL12RB1 (119046827): interleukin-12 receptor subunit beta-1 isoform X1 [K05063]
  IL18RAP (119047913): interleukin-18 receptor accessory protein isoform X1 [K05174]
  IL18R1 (119047914): interleukin-18 receptor 1 isoform X5 [K05173]
  RORC (119048122): nuclear receptor ROR-gamma [K08534]
  119048495: T-cell receptor beta chain V region [K10785]
  119048496: T-cell receptor beta chain V region [K10785]
  119048626: MHC class II antigen [K06752]
  TGFB3 (119049266): transforming growth factor beta-3 proprotein [K13377]
  RELA (119050282): transcription factor p65 [K04735]
  NFATC1 (119051373): nuclear factor of activated T-cells, cytoplasmic 1 isoform X1 [K04446]
  JUN (119051654): transcription factor Jun [K04448]
  IFNGR1 (119051850): interferon gamma receptor 1 [K05132]
  STAT3 (119052142): signal transducer and activator of transcription 3 isoform X1 [K04692]
  TBX21 (119052666): T-box transcription factor TBX21 [K10166]
  GATA3 (119052973): trans-acting T-cell-specific transcription factor GATA-3 isoform X1 [K17895]
  119052984: MHC class II antigen [K06752]
  119052987: MHC class II antigen [K06752]
  RORA (119053473): nuclear receptor ROR-alpha isoform X1 [K08532]
  TNF (119053704): tumor necrosis factor isoform X1 [K03156]
  IL12B (119054378): interleukin-12 subunit beta [K05425]
  119055092: interleukin 4 receptor [K05071]
  119055693: MHC class II antigen [K06752]
  TLR4 (119056324): toll-like receptor 4 isoform X1 [K10160]
  IL18 (119056534): interleukin-18 [K05482]
  119056744: MHC class II antigen [K06752]
  119056745: MHC class II antigen [K06752]
  IL10 (119056783): interleukin-10 [K05443]
  SMAD3 (119057106): mothers against decapentaplegic homolog 3 isoform X1 [K23605]
  NFKB1 (119057921): nuclear factor NF-kappa-B p105 subunit isoform X1 [K02580]
  TGFB1 (119058462): transforming growth factor beta-1 proprotein [K13375]
  FOXP3 (119059501): forkhead box protein P3 isoform X3 [K10163]
  IL17A (119059740): interleukin-17A isoform X2 [K05489]
  IL17F (119059756): interleukin-17F [K05494]
  119062087: MHC class II antigen [K06752]
  STAT1 (119062093): signal transducer and activator of transcription 1-alpha/beta isoform X1 [K11220]
  STAT4 (119062106): signal transducer and activator of transcription 4 isoform X1 [K11222]
  IL12RB2 (119063512): interleukin-12 receptor subunit beta-2 isoform X1 [K05064]
  IL23R (119063530): interleukin-23 receptor [K05065]
  SMAD2 (119063624): mothers against decapentaplegic homolog 2 [K04500]
  IL1A (119065843): interleukin-1 alpha [K04383]
  IL1B (119065847): interleukin-1 beta [K04519]
  TLR2 (119065905): toll-like receptor 2 isoform X1 [K10159]
  IL12A (128626235): interleukin-12 subunit alpha isoform X1 [K05406]
  MAF (128627646): transcription factor Maf isoform X1 [K09035]

Diseases
  Inflammatory bowel disease (IBD) (H01227)

Related pathways
  Cytokine-cytokine receptor interaction; Antigen processing and presentation; Toll-like receptor signaling pathway; NOD-like receptor signaling pathway; JAK-STAT signaling pathway; Th17 cell differentiation; T cell receptor signaling pathway
